Vesicle trafficking > post-Golgi trafficking > vesicle tethering > RAB5-RAB7-dependent pathway > small GTPase (RAB5)
Durio zibethinus, MapMan bin assignment (PLAZA 5.0)

Identifier: 22.3.4.5.1
Parent bin: Vesicle trafficking > post-Golgi trafficking > vesicle tethering > RAB5-RAB7-dependent pathway

Genes assigned to this bin (8):
- Duzib106G1353
- Duzib114G0342
- Duzib160G0471
- Duzib168G0841
- Duzib187G0290
- Duzib192G0683
- Duzib235G0959
- Duzib235G1443
